One subsystem of AGORA2 Paeniclostridium sordellii W3026, a genome-scale metabolic model of Paeniclostridium sordellii W3026, version 2.01: 4 reactions and 5 genes.
Reactions are grouped by the subsystem they have in other AGORA2 strains.

- ADP alpha-D-glucoside(2-) → ADP + Glycogen + H+ in the cytoplasm. glycogen synthase (ADPGlc) (EC 2.4.1.21), encoded by Paeniclostridium_sordellii_W3026__.RAST.CDS.3488.
- Glycogen + phosphate → D-Glucose 1-phosphate in the cytoplasm. glycogen phosphorylase, encoded by Paeniclostridium_sordellii_W3026__.RAST.CDS.3487.
- H2O + Maltose → 2 D-glucose in the cytoplasm. Alpha-Glucosidase (EC 3.2.1.20), encoded by Paeniclostridium_sordellii_W3026__.RAST.CDS.1587.
- Acetyl-CoA + Maltose ⇌ Acetyl-maltose + CoA in the cytoplasm. maltose O-acetyltransferase (EC 2.3.1.79), encoded by Paeniclostridium_sordellii_W3026__.RAST.CDS.1671 or Paeniclostridium_sordellii_W3026__.RAST.CDS.1586.

Genes: Paeniclostridium_sordellii_W3026__.RAST.CDS.3487, Paeniclostridium_sordellii_W3026__.RAST.CDS.3488, Paeniclostridium_sordellii_W3026__.RAST.CDS.1587, Paeniclostridium_sordellii_W3026__.RAST.CDS.1671, Paeniclostridium_sordellii_W3026__.RAST.CDS.1586

Subsystem: Starch and sucrose metabolism